O-Antigen nucleotide sugar biosynthesis - Bacillus vallismortis
KEGG pathway bvm00541
Organism: Bacillus vallismortis (Prokaryotes > Bacteria > Bacilli > Bacillus)
Projected from a reference pathway through KEGG orthologs, so not all of it need apply to this organism.
Class: Metabolism > Glycan biosynthesis and metabolism

The O-antigen is a repetitive glycan polymer with a repeat unit of two to six sugar residues, and comprises the outermost and immunogenic domain of the lipopolysaccharide (map00540). Most of the sugar residues are derived from nucleotide sugars and the genes for their biosynthesis seem to be well conserved among Gram-negative bacterial species. They include UDP-sugars synthesized from Glc-1P via UDP-Glc or from GlcNAc-1P via UDP-GlcNAc, GDP-sugars synthesized from Fru-6P via GDP-Man, and dTDP-sugars and CDP-sugars synthesized from Glc-1P via dTDP-Glc and CDP-Glc, respectively. CMP-sugars are also synthesized from UDP-GlcNAc. The O-antigen nucleotide sugar biosynthesis genes often form gene clusters with glycosyltransferase genes and other processing genes such as for translocation and polymerization.

## dTDP-L-Rha biosynthesis, Glc-1P => dTDP-L-Rha (module M00793, complete in this genome)
1) D-Glucose 1-phosphate => dTDP-glucose. dTTP + D-Glucose 1-phosphate <=> Diphosphate + dTDP-glucose (R02328, EC 2.7.7.24). Catalysed by glucose-1-phosphate thymidylyltransferase: B9C48_17950.
2) dTDP-glucose => dTDP-4-oxo-6-deoxy-D-glucose. dTDP-glucose <=> dTDP-4-oxo-6-deoxy-D-glucose + H2O (R06513, EC 4.2.1.46). Catalysed by dTDP-glucose 4,6-dehydratase: B9C48_17945.
3) dTDP-4-oxo-6-deoxy-D-glucose <=> dTDP-4-dehydro-beta-L-rhamnose (R06514, EC 5.1.3.13). Catalysed by dTDP-4-dehydrorhamnose 3,5-epimerase: B9C48_17935.
4) dTDP-4-dehydro-beta-L-rhamnose => dTDP-L-rhamnose. dTDP-L-rhamnose + NADP+ <=> dTDP-4-dehydro-beta-L-rhamnose + NADPH + H+ (R02777, EC 1.1.1.133). Catalysed by dTDP-4-dehydrorhamnose reductase: B9C48_17940.

## Further reactions
UDP-glucose => UDP-glucuronate. UDP-glucose + H2O + 2 NAD+ <=> UDP-glucuronate + 2 NADH + 2 H+ (R00286, EC 1.1.1.22). Catalysed by UDPglucose 6-dehydrogenase: B9C48_16795, B9C48_17145.
D-Glucose 1-phosphate <=> CDP-glucose. CTP + D-Glucose 1-phosphate <=> Diphosphate + CDP-glucose (R00956, EC 2.7.7.33). Catalysed by glucose-1-phosphate cytidylyltransferase: B9C48_03705.
UDP-N-acetyl-alpha-D-glucosamine => UDP-N-acetyl-2-amino-2-deoxy-D-glucuronate. UDP-N-acetyl-alpha-D-glucosamine + 2 NAD+ + H2O <=> UDP-N-acetyl-2-amino-2-deoxy-D-glucuronate + 2 NADH + 2 H+ (R00421, EC 1.1.1.136). Catalysed by UDP-N-acetyl-D-glucosamine dehydrogenase: B9C48_15980.
dTDP-4-amino-4,6-dideoxy-D-galactose => dTDP-4-acetamido-4,6-dideoxy-alpha-D-galactose. Acetyl-CoA + dTDP-4-amino-4,6-dideoxy-D-galactose <=> CoA + dTDP-4-acetamido-4,6-dideoxy-alpha-D-galactose (R10142, EC 2.3.1.210). Catalysed by dTDP-4-amino-4,6-dideoxy-D-galactose acyltransferase: B9C48_17970.
UDP-N-acetyl-alpha-D-glucosamine <=> UDP-N-acetyl-D-mannosamine (R00420, EC 5.1.3.14). Catalysed by UDP-N-acetylglucosamine 2-epimerase (non-hydrolysing): B9C48_16835.
D-Glucose 1-phosphate <=> UDP-glucose. UTP + D-Glucose 1-phosphate <=> Diphosphate + UDP-glucose (R00289, EC 2.7.7.9). Catalysed by UTP--glucose-1-phosphate uridylyltransferase: B9C48_16840.
N-Acetyl-alpha-D-glucosamine 1-phosphate => UDP-N-acetyl-alpha-D-glucosamine. UTP + N-Acetyl-alpha-D-glucosamine 1-phosphate <=> Diphosphate + UDP-N-acetyl-alpha-D-glucosamine (R00416, EC 2.7.7.23). Catalysed by bifunctional UDP-N-acetylglucosamine pyrophosphorylase / glucosamine-1-phosphate N-acetyltransferase: B9C48_00315.

## Compounds on the reference map, across all species
UDP-glucose; UDP-N-acetyl-alpha-D-glucosamine; UDP-alpha-D-galactose; D-Fructose 6-phosphate; GDP-mannose; D-Glucose 1-phosphate; CMP-N-acetylneuraminate; UDP-glucuronate; UDP-N-acetyl-D-galactosamine; N-Acetylneuraminate; D-Mannose 6-phosphate; GDP-L-fucose; CDP-glucose; UDP-D-galacturonate; D-Mannose 1-phosphate; N-Acetyl-D-mannosamine; dTDP-4-dehydro-beta-L-rhamnose; dTDP-glucose; UDP-N-acetyl-D-mannosamine; CDP-4-dehydro-6-deoxy-D-glucose; GDP-4-dehydro-6-deoxy-D-mannose; CDP-abequose; UDP-L-iduronate; GDP-6-deoxy-D-talose; GDP-6-deoxy-D-mannose; dTDP-6-deoxy-beta-L-talose; dTDP-L-rhamnose; CDP-3,6-dideoxy-D-glucose; CDP-3,6-dideoxy-D-mannose; UDP-alpha-D-galactofuranose; dTDP-4-amino-4,6-dideoxy-D-glucose; CDP-4-dehydro-3,6-dideoxy-D-glucose; dTDP-4-amino-4,6-dideoxy-D-galactose; N-Acetyl-alpha-D-glucosamine 1-phosphate; UDP-N-acetyl-2-amino-2-deoxy-D-glucuronate; UDP-2-acetamido-4-dehydro-2,6-dideoxyglucose; UDP-2-acetamido-4-amino-2,4,6-trideoxy-alpha-D-glucose; dTDP-4-acetamido-4,6-dideoxy-D-glucose; UDP-N-acetyl-D-mannosaminouronate; dTDP-D-fucose; dTDP-4-oxo-6-deoxy-D-glucose; dTDP-3-oxo-6-deoxy-D-glucose; dTDP-3-amino-3,6-dideoxy-D-glucose; UDP-N-acetyl-D-galactosaminuronic acid; CDP-4-dehydro-3,6-dideoxy-D-glucose epimer; CDP-ascarylose; UDP-2,3-diacetamido-2,3-dideoxy-alpha-D-glucuronate; UDP-2,3-diacetamido-2,3-dideoxy-alpha-D-mannuronate; UDP-2-acetamido-2,6-dideoxy-beta-L-arabino-hexos-4-ulose; dTDP-3-amino-3,6-dideoxy-alpha-D-galactopyranose; dTDP-3-dehydro-6-deoxy-alpha-D-galactopyranose; UDP-4-amino-4,6-dideoxy-N-acetyl-beta-L-altrosamine; UDP-2,4-bis(acetamido)-2,4,6-trideoxy-beta-L-altropyranose; 2,4-Bis(acetamido)-2,4,6-trideoxy-beta-L-altropyranose; Pseudaminic acid; CMP-pseudaminic acid; dTDP-3-acetamido-3,6-dideoxy-alpha-D-galactopyranose; UDP-2-acetamido-3-amino-2,3-dideoxy-alpha-D-glucuronate; UDP-2-acetamido-2-deoxy-alpha-D-ribo-hex-3-uluronate; dTDP-4-acetamido-4,6-dideoxy-alpha-D-galactose; GDP-4-dehydro-3,6-dideoxy-alpha-D-mannose; GDP-beta-L-colitose; GDP-4-amino-4,6-dideoxy-alpha-D-mannose; GDP-4-acetamido-4,6-dideoxy-alpha-D-mannose; dTDP-alpha-D-fucofuranose; UDP-2-acetamido-2,6-dideoxy-beta-L-talose; UDP-2-acetamido-2,6-dideoxy-beta-L-lyxo-4-hexulose; UDP-N-acetyl-beta-L-fucosamine; UDP-2-acetamido-2-deoxy-alpha-D-galacturonamide; UDP-2,3-dideoxy-2-acetamido-3-acetamidino-alpha-D-mannuronic acid; UDP-2-acetamido-4-(D-alanylamino)-2,4,6-trideoxy-alpha-D-glucopyranose; UDP-2-acetamido-4-(D-alanylamino)-2,4,6-trideoxy-alpha-D-mannopyranose; 2-Acetamido-4-(D-alanylamino)-2,4,6-trideoxy-D-mannopyranose; 5-N-Acetyl-7-N-(D-alanyl)-legionaminic acid; CMP-5-N-acetyl-7-N-(D-alanyl)-legionaminic acid; UDP-2,4-diacetamido-2,4,6-trideoxy-beta-L-idose; UDP-2,4-diacetamido-2,4,6-trideoxy-beta-L-gulose; 2,4-Diacetamido-2,4,6-trideoxy-beta-L-gulose; 5,7-Diacetamido-3,5,7,9-tetradeoxy-L-glycero-D-galacto-non-2-ulosonic acid; CMP-5,7-diacetamido-3,5,7,9-tetradeoxy-L-glycero-D-galacto-non-2-ulosonic acid; dTDP-3-acetamido-3,6-dideoxy-alpha-D-glucose; UDP-2-acetamido-2,6-dideoxy-beta-L-mannose; UDP-2-acetamido-2,6-dideoxy-beta-L-glucose; UDP-2-acetamido-2,6-dideoxy-alpha-D-galactose; UDP-2-acetamido-2,6-dideoxy-alpha-D-glucose; UDP-2,6-dideoxy-2-acetamidino-beta-L-galactose; UDP-4-amino-4,6-dideoxy-N-acetyl-beta-L-idosamine; GDP-N-formyl-alpha-D-perosamine; UDP-2-acetamido-4-amino-2,4,6-trideoxy-D-galactose; UDP-2-acetamido-2-deoxy-L-altruronic acid

## Modules complete in this genome
dTDP-L-Rha biosynthesis, Glc-1P => dTDP-L-Rha (M00793)

## Related pathways
Amino sugar and nucleotide sugar metabolism
